One subsystem of Haecon_GEMv03_fromWorm (haecon-GEM), a genome-scale metabolic model of Haemonchus contortus: 12 reactions.

reaction | equation | compartment | EC | gene rule | PMID
Binding of Betaglucans with Glycocholate | glycocholate + Beta-Glucans => Beta Glucan-Glycocholate Complex | extracellular | - | - | 19119839, 19337540, 17251929
Binding of Betaglucans with Taurocholate | taurocholate + Beta-Glucans => Beta Glucan-Taurocholic Acid Complex | extracellular | - | - | 19119839, 19337540, 17251929
Binding of Betaglucans with Taurodeoxycholate | Beta-Glucans + taurodeoxycholate => Beta Glucan-Taurodeoxycholic Acid Complex | extracellular | - | - | 19119839, 19337540, 17251929
Binding of Guar Gums with Deoxyxholic Acid | 3alpha,12alpha-dihydroxy-5beta-cholanate + Gums => Guar Gum-Deoxyxholic Acid Complex | extracellular | - | - | 21611850, 7825524
Binding of Guar Gums with Glycocholate | glycocholate + Gums => Guar Gum-Glycocholate Complex | extracellular | - | - | 21611850, 7825524
Binding of Guar Gums with Taurocholate | taurocholate + Gums => Guar Gum-Taurocholic Acid Complex | extracellular | - | - | 21611850, 7825524
Binding of Pectins with Deoxycholic Acid | H+ + 3alpha,12alpha-dihydroxy-5beta-cholanate + Pectin => Pectin-Deoxycholic Acid Complex | extracellular | - | - | 16925468, 12537466, 9808647
Binding of Pectins with Glycocholate | glycocholate + H+ + Pectin => Pectin-Glycocholate Complex | extracellular | - | - | 16925468, 12537466, 9808647
Binding of Pectins with Taurocholate | H+ + taurocholate + Pectin => Pectin-Taurocholic Acid Complex | extracellular | - | - | 16925468, 12537466, 9808647
Binding of Psyllium with Glycocholate | glycocholate + Psyllium => Psillium-Glycocholic Acid Complex | extracellular | - | - | -
Binding of Psyllium with Taurocholate | taurocholate + Psyllium => Psyllium-Taurocholic Acid Complex | extracellular | - | - | -
Binding of Psyllium with Taurodeoxycholate | taurodeoxycholate + Psyllium => Psyllium-Taurodeoxycholic Acid Complex | extracellular | - | - | -

Subsystem: Dietary fiber binding